UMP biosynthesis via salvage pathway in Metabacillus idriensis

Class: Pyrimidine metabolism. Proteins placed by automatic annotation (unreviewed entries).

Sub-pathway: UMP from uracil
Step 1 of 1: uracil phosphoribosyltransferase (EC 2.4.2.9). Genes: upp (GJU41_09405, A0A6I2M9Z7)
  UMP + diphosphate = 5-phospho-alpha-D-ribose 1-diphosphate + uracil [RHEA:13017]

Sub-pathway: UMP from uridine
Step 1 of 1: uridine/cytidine kinase (EC 2.7.1.48). Genes: udk (GJU41_18250, A0A6I2MFH0)
  cytidine + ATP = CMP + ADP + H(+) [RHEA:24674]
  uridine + ATP = UMP + ADP + H(+) [RHEA:16825]
